Pathway: Sulfur relay system - Nonlabens marinus
KEGG pathway nmf04122
Organism: Nonlabens marinus (Prokaryotes > Bacteria > Bacteroidota > Nonlabens)
The steps and any description are KEGG's general ones. This genome's genes are matched to them by orthology.
Only part of this genome's gene assignments is listed here.
Class: Genetic Information Processing > Folding, sorting and degradation

Genes:
- NMS_0041: tRNA-specific 2-thiouridylase MnmA [K00566; EC 2.8.1.13]
- NMS_1596: cysteine desulfurase [K04487; EC 2.8.1.7]
